Organism: Equus caballus

Ligands in cell-cell communication lists:
1. GPR15LG: listed by ConnectomeDB2025; inferred from the human pair; PMID 38918398, 40394646

Receptor: GPR15